Glycerophospholipid metabolism in Microbacterium hydrocarbonoxydans

Class: Membrane lipid metabolism. Proteins placed by automatic annotation (unreviewed entries).

Member: glycerol-3-phosphate dehydrogenase [NAD(P)(+)] (EC 1.1.1.94); glycerol-3-phosphate dehydrogenase (NAD(+)) (EC 1.1.1.8). Genes: gpsA (RS84_03180, A0A0M2HIJ9), gpsA (SAMN04489807_2214, A0A1H4MP62)
  sn-glycerol 3-phosphate + NAD(+) = dihydroxyacetone phosphate + NADH + H(+) [RHEA:11092]
  sn-glycerol 3-phosphate + NADP(+) = dihydroxyacetone phosphate + NADPH + H(+) [RHEA:11096]
